Nucleotide salvage pathway in Salmonella enterica subsp enterica serovar Typhimurium ATCC 14028
Subsystem of AGORA2 Salmonella enterica subsp enterica serovar Typhimurium ATCC 14028, a genome-scale metabolic model of Salmonella enterica subsp enterica serovar Typhimurium ATCC 14028, version 2.01. It holds 4 reactions and 4 genes.

1. Adenine Phosphoribosyltransferase, EC 2.4.2.7, 2.4.2.8
   Adenine + 5-Phospho-alpha-D-ribose 1-diphosphate -> AMP + Diphosphate  (cytosol)
   Genes: Salmonella_enterica_subsp_enterica_serovar_Typhimurium_ATCC_14028.fna.RAST.CDS.3599

2. Guanine Phosphoribosyltransferase, EC 2.4.2.22, 2.4.2.7, 2.4.2.8
   Guanine + 5-Phospho-alpha-D-ribose 1-diphosphate -> GMP + Diphosphate  (cytosol)
   Genes: Salmonella_enterica_subsp_enterica_serovar_Typhimurium_ATCC_14028.fna.RAST.CDS.3928 or Salmonella_enterica_subsp_enterica_serovar_Typhimurium_ATCC_14028.fna.RAST.CDS.3774

3. Hypoxanthine Phosphoribosyltransferase (Hypoxanthine), EC 2.4.2.8
   Hypoxanthine + 5-Phospho-alpha-D-ribose 1-diphosphate -> IMP + Diphosphate  (cytosol)
   Genes: Salmonella_enterica_subsp_enterica_serovar_Typhimurium_ATCC_14028.fna.RAST.CDS.3928

4. uracil phosphoribosyltransferase, EC 2.4.2.9
   5-Phospho-alpha-D-ribose 1-diphosphate + uracil -> Diphosphate + UMP  (cytosol)
   Genes: Salmonella_enterica_subsp_enterica_serovar_Typhimurium_ATCC_14028.fna.RAST.CDS.2690 and unknown gene